Dimethylallyl diphosphate biosynthesis in Geotrichum candidum

Class: Isoprenoid biosynthesis. Proteins placed by automatic annotation (unreviewed entries).

Sub-pathway: dimethylallyl diphosphate from isopentenyl diphosphate
Step 1 of 1: isopentenyl-diphosphate Delta-isomerase (EC 5.3.3.2). Genes: BN980_GECA05s03761g (A0A0J9X8J0)
  isopentenyl diphosphate = dimethylallyl diphosphate [RHEA:23284]
